Lipoprotein biosynthesis (diacylglyceryl transfer) in Antarctobacter albus

Class: Protein modification. Proteins placed by automatic annotation (unreviewed entries).

Member: phosphatidylglycerol--prolipoprotein diacylglyceryl transferase (EC 2.5.1.145). Genes: lgt (OA50_02173, A0A0B3RYH2)
  L-cysteinyl-[prolipoprotein] + a 1,2-diacyl-sn-glycero-3-phospho-(1'-sn-glycerol) = an S-1,2-diacyl-sn-glyceryl-L-cysteinyl-[prolipoprotein] + sn-glycerol 1-phosphate + H(+) [RHEA:56712]
